Glycerophospholipid metabolism in Maricaulis salignorans DSM 16077
Subsystem of EMBL GEMs Maricaulis salignorans DSM 16077, a genome-scale metabolic model of Maricaulis salignorans DSM 16077. It holds 105 reactions and 13 genes.
The model file names no subsystems; reactions are grouped by the subsystem or pathway that their identifiers have in BiGG, VMH, KEGG or MetaCyc, so a group may be only a fragment of its pathway.

- 2-Acyl-sn-glycero-3-phosphoethanolamine (n-C12:0) + ATP + Dodecanoate (n-C12:0) -> AMP + Phosphatidylethanolamine (didodecanoyl, n-C12:0) + Diphosphate in the cytosol. 2-acyl-glycerophospho-ethanolamine acyltransferase (n-C12:0), encoded by WP_091767063.1 or WP_091770948.1.
- 2-Acyl-sn-glycero-3-phosphoethanolamine (n-C14:0) + ATP + Tetradecanoate (n-C14:0) -> AMP + Phosphatidylethanolamine (ditetradecanoyl, n-C14:0) + Diphosphate in the cytosol. 2-acyl-glycerophospho-ethanolamine acyltransferase (n-C14:0), encoded by WP_091767063.1 or WP_091770948.1.
- 2-Acyl-sn-glycero-3-phosphoethanolamine (n-C14:1) + ATP + Tetradecenoate (n-C14:1) -> AMP + Phosphatidylethanolamine (ditetradec-7-enoyl, n-C14:1) + Diphosphate in the cytosol. 2-acyl-glycerophospho-ethanolamine acyltransferase (n-C14:1), encoded by WP_091767063.1 or WP_091770948.1.
- 2-Acyl-sn-glycero-3-phosphoethanolamine (n-C18:1) + ATP + Octadecenoate (n-C18:1) -> AMP + Phosphatidylethanolamine (dioctadec-11-enoyl, n-C18:1) + Diphosphate in the cytosol. 2-acyl-glycerophospho-ethanolamine acyltransferase (n-C18:1), encoded by WP_091767063.1 or WP_091770948.1.
- 2-Acyl-sn-glycero-3-phosphoglycerol (n-C12:0) + ATP + Dodecanoate (n-C12:0) -> AMP + Phosphatidylglycerol (didodecanoyl, n-C12:0) + Diphosphate in the cytosol. 2-acyl-glycerophospho-glycerol acyltransferase (n-C12:0), encoded by WP_091767063.1 or WP_091770948.1.
- 2-Acyl-sn-glycero-3-phosphoglycerol (n-C14:0) + ATP + Tetradecanoate (n-C14:0) -> AMP + Phosphatidylglycerol (ditetradecanoyl, n-C14:0) + Diphosphate in the cytosol. 2-acyl-glycerophospho-glycerol acyltransferase (n-C14:0), encoded by WP_091767063.1 or WP_091770948.1.
- 2-Acyl-sn-glycero-3-phosphoglycerol (n-C14:1) + ATP + Tetradecenoate (n-C14:1) -> AMP + Phosphatidylglycerol (ditetradec-7-enoyl, n-C14:1) + Diphosphate in the cytosol. 2-acyl-glycerophospho-glycerol acyltransferase (n-C14:1), encoded by WP_091767063.1 or WP_091770948.1.
- 2-Acyl-sn-glycero-3-phosphoglycerol (n-C18:1) + ATP + Octadecenoate (n-C18:1) -> AMP + Phosphatidylglycerol (dioctadec-11-enoyl, n-C18:1) + Diphosphate in the cytosol. 2-acyl-glycerophospho-glycerol acyltransferase (n-C18:1), encoded by WP_091767063.1 or WP_091770948.1.
- Dodecanoyl-ACP (n-C12:0ACP) + H+ + Phosphate -> Acyl carrier protein + Dodecanoly-phosphate (n-C12:0) in the cytosol. Acyl-(acyl carrier protein):phosphate acyltransferase (C12:0), encoded by WP_091767334.1 or (WP_091767334.1 and WP_091770144.1).
- Dodecanoly-phosphate (n-C12:0) + Glycerol 3-phosphate -> 1-dodecanoyl-sn-glycerol 3-phosphate + H+ + Phosphate in the cytosol. Acyl-phosphate:glycerol-3-phosphate acyltransferase (C12:0), encoded by WP_091771647.1.
- 1-dodecanoyl-sn-glycerol 3-phosphate + Dodecanoyl-ACP (n-C12:0ACP) -> Acyl carrier protein + 1,2-didodecanoyl-sn-glycerol 3-phosphate in the cytosol. 1-tetradecanoyl-sn-glycerol 3-phosphate O-acyltransferase (n-C12:0) (EC 2.3.1.51), no gene assigned.
- CTP + H+ + 1,2-didodecanoyl-sn-glycerol 3-phosphate -> CDP-1,2-didodecanoylglycerol + Diphosphate in the cytosol. CDP-diacylglycerol synthetase (n-C12:0) (EC 2.7.7.41), encoded by WP_091771357.1.
- CDP-1,2-didodecanoylglycerol + Glycerol 3-phosphate -> CMP + H+ + Phosphatidylglycerophosphate (didodecanoyl, n-C12:0) in the cytosol. Phosphatidylglycerol synthase (n-C12:0) (EC 2.7.8.5), encoded by WP_091766090.1.
- H+ + Myristoyl-ACP (n-C14:0ACP) + Phosphate -> Acyl carrier protein + Tetradecanoyl-phosphate (n-C14:0) in the cytosol. Acyl-(acyl carrier protein):phosphate acyltransferase (C14:0), encoded by WP_091767334.1 or (WP_091767334.1 and WP_091770144.1).
- Glycerol 3-phosphate + Tetradecanoyl-phosphate (n-C14:0) -> 1-tetradecanoyl-sn-glycerol 3-phosphate + H+ + Phosphate in the cytosol. Acyl-phosphate:glycerol-3-phosphate acyltransferase (C14:0), encoded by WP_091771647.1.
- 1-tetradecanoyl-sn-glycerol 3-phosphate + Myristoyl-ACP (n-C14:0ACP) -> Acyl carrier protein + 1,2-ditetradecanoyl-sn-glycerol 3-phosphate in the cytosol. 1-tetradecanoyl-sn-glycerol 3-phosphate O-acyltransferase (n-C14:0) (EC 2.3.1.51), no gene assigned.
- CTP + H+ + 1,2-ditetradecanoyl-sn-glycerol 3-phosphate -> CDP-1,2-ditetradecanoylglycerol + Diphosphate in the cytosol. CDP-diacylglycerol synthetase (n-C14:0) (EC 2.7.7.41), encoded by WP_091771357.1.
- CDP-1,2-ditetradecanoylglycerol + H2O -> CMP + 2 H+ + 1,2-ditetradecanoyl-sn-glycerol 3-phosphate in the cytosol. CDP-Diacylglycerol pyrophostatase (n-C14:0) (EC 3.6.1.26), no gene assigned.
- H+ + Phosphate + Cis-tetradec-7-enoyl-[acyl-carrier protein] (n-C14:1) -> Acyl carrier protein + Tetradecanoyl-phosphate (n-C14:1) in the cytosol. Acyl-(acyl carrier protein):phosphate acyltransferase (C14:1), encoded by WP_091767334.1 or (WP_091767334.1 and WP_091770144.1).
- Glycerol 3-phosphate + Tetradecanoyl-phosphate (n-C14:1) -> 1-tetradec-7-enoyl-sn-glycerol 3-phosphate + H+ + Phosphate in the cytosol. Acyl-phosphate:glycerol-3-phosphate acyltransferase (C14:1), encoded by WP_091771647.1.
- 1-tetradec-7-enoyl-sn-glycerol 3-phosphate + Cis-tetradec-7-enoyl-[acyl-carrier protein] (n-C14:1) -> Acyl carrier protein + 1,2-ditetradec-7-enoyl-sn-glycerol 3-phosphate in the cytosol. 1-tetradec-7-enoyl-sn-glycerol 3-phosphate O-acyltransferase (n-C14:1) (EC 2.3.1.51), no gene assigned.
- CTP + H+ + 1,2-ditetradec-7-enoyl-sn-glycerol 3-phosphate -> CDP-1,2-ditetradec-7-enoylglycerol + Diphosphate in the cytosol. CDP-diacylglycerol synthetase (n-C14:1) (EC 2.7.7.41), encoded by WP_091771357.1.
- CDP-1,2-ditetradec-7-enoylglycerol + H2O -> CMP + 2 H+ + 1,2-ditetradec-7-enoyl-sn-glycerol 3-phosphate in the cytosol. CDP-Diacylglycerol pyrophostatase (n-C14:1) (EC 3.6.1.26), no gene assigned.
- H+ + Palmitoyl-ACP (n-C16:0ACP) + Phosphate -> Acyl carrier protein + Hexadecanoyl-phosphate (n-C16:0) in the cytosol. Acyl-(acyl carrier protein):phosphate acyltransferase (C16:0), encoded by WP_091767334.1 or (WP_091767334.1 and WP_091770144.1).
- Glycerol 3-phosphate + Hexadecanoyl-phosphate (n-C16:0) -> 1-hexadecanoyl-sn-glycerol 3-phosphate + H+ + Phosphate in the cytosol. Acyl-phosphate:glycerol-3-phosphate acyltransferase (C16:0), encoded by WP_091771647.1.
- 1-hexadecanoyl-sn-glycerol 3-phosphate + Palmitoyl-ACP (n-C16:0ACP) -> Acyl carrier protein + 1,2-dihexadecanoyl-sn-glycerol 3-phosphate in the cytosol. 1-hexadecanoyl-sn-glycerol 3-phosphate O-acyltransferase (n-C16:0) (EC 2.3.1.51), encoded by WP_091771046.1.
- CTP + H+ + 1,2-dihexadecanoyl-sn-glycerol 3-phosphate -> CDP-1,2-dihexadecanoylglycerol + Diphosphate in the cytosol. CDP-diacylglycerol synthetase (n-C16:0) (EC 2.7.7.41), encoded by WP_091771357.1.
- CDP-1,2-dihexadecanoylglycerol + Glycerol 3-phosphate -> CMP + H+ + Phosphatidylglycerophosphate (dihexadecanoyl, n-C16:0) in the cytosol. Phosphatidylglycerol synthase (n-C16:0) (EC 2.7.8.5), encoded by WP_091766090.1.
- CDP-1,2-dihexadecanoylglycerol + L-Serine -> CMP + H+ + Phosphatidylserine (dihexadecanoyl, n-C16:0) in the cytosol. Phosphatidylserine syntase (n-C16:0) (EC 2.7.8.8), no gene assigned.
- H+ + Phosphatidylserine (dihexadecanoyl, n-C16:0) -> CO2 + Phosphatidylethanolamine (dihexadecanoyl, n-C16:0) in the cytosol. Phosphatidylserine decarboxylase (n-C16:0) (EC 4.1.1.65), no gene assigned.
- H+ + Cis-hexadec-9-enoyl-[acyl-carrier protein] (n-C16:1) + Phosphate -> Acyl carrier protein + Hexadecanoyl-phosphate (n-C16:1) in the cytosol. Acyl-(acyl carrier protein):phosphate acyltransferase (C16:1), encoded by WP_091767334.1 or (WP_091767334.1 and WP_091770144.1).
- Glycerol 3-phosphate + Hexadecanoyl-phosphate (n-C16:1) -> 1-hexadec-9-enoyl-sn-glycerol 3-phosphate + H+ + Phosphate in the cytosol. Acyl-phosphate:glycerol-3-phosphate acyltransferase (C16:1), encoded by WP_091771647.1.
- 1-hexadec-9-enoyl-sn-glycerol 3-phosphate + Cis-hexadec-9-enoyl-[acyl-carrier protein] (n-C16:1) -> Acyl carrier protein + 1,2-dihexadec-9-enoyl-sn-glycerol 3-phosphate in the cytosol. 1-hexadec-7-enoyl-sn-glycerol 3-phosphate O-acyltransferase (n-C16:1) (EC 2.3.1.51), no gene assigned.
- CTP + H+ + 1,2-dihexadec-9-enoyl-sn-glycerol 3-phosphate -> CDP-1,2-dihexadec-9-enoylglycerol + Diphosphate in the cytosol. CDP-diacylglycerol synthetase (n-C16:1) (EC 2.7.7.41), encoded by WP_091771357.1.
- CDP-1,2-dihexadec-9-enoylglycerol + Glycerol 3-phosphate -> CMP + H+ + Phosphatidylglycerophosphate (dihexadec-9-enoyl, n-C16:1) in the cytosol. Phosphatidylglycerol synthase (n-C16:1) (EC 2.7.8.5), encoded by WP_091766090.1.
- H+ + Octadecanoyl-ACP (n-C18:0ACP) + Phosphate -> Acyl carrier protein + Octadecanoyl-phosphate (n-C18:0) in the cytosol. Acyl-(acyl carrier protein):phosphate acyltransferase (C18:0), encoded by WP_091767334.1 or (WP_091767334.1 and WP_091770144.1).
- Glycerol 3-phosphate + Octadecanoyl-phosphate (n-C18:0) -> 1-octadecanoyl-sn-glycerol 3-phosphate + H+ + Phosphate in the cytosol. Acyl-phosphate:glycerol-3-phosphate acyltransferase (C18:0), encoded by WP_091771647.1.
- 1-octadecanoyl-sn-glycerol 3-phosphate + Octadecanoyl-ACP (n-C18:0ACP) -> Acyl carrier protein + 1,2-dioctadecanoyl-sn-glycerol 3-phosphate in the cytosol. 1-octadecanoyl-sn-glycerol 3-phosphate O-acyltransferase (n-C18:0) (EC 2.3.1.51), no gene assigned.
- CTP + H+ + 1,2-dioctadecanoyl-sn-glycerol 3-phosphate -> CDP-1,2-dioctadecanoylglycerol + Diphosphate in the cytosol. CDP-diacylglycerol synthetase (n-C18:0) (EC 2.7.7.41), encoded by WP_091771357.1.
- CDP-1,2-dioctadecanoylglycerol + Glycerol 3-phosphate -> CMP + H+ + Phosphatidylglycerophosphate (dioctadecanoyl, n-C18:0) in the cytosol. Phosphatidylglycerol synthase (n-C18:0) (EC 2.7.8.5), encoded by WP_091766090.1.
- CDP-1,2-dioctadecanoylglycerol + L-Serine -> CMP + H+ + Phosphatidylserine (dioctadecanoyl, n-C18:0) in the cytosol. Phosphatidylserine syntase (n-C18:0) (EC 2.7.8.8), no gene assigned.
- H+ + Phosphatidylserine (dioctadecanoyl, n-C18:0) -> CO2 + Phosphatidylethanolamine (dioctadecanoyl, n-C18:0) in the cytosol. Phosphatidylserine decarboxylase (n-C18:0) (EC 4.1.1.65), no gene assigned.
- H+ + Cis-octadec-11-enoyl-[acyl-carrier protein] (n-C18:1) + Phosphate -> Acyl carrier protein + Octadecanoyl-phosphate (n-C18:1) in the cytosol. Acyl-(acyl carrier protein):phosphate acyltransferase (C18:1), encoded by WP_091767334.1 or (WP_091767334.1 and WP_091770144.1).
- Glycerol 3-phosphate + Octadecanoyl-phosphate (n-C18:1) -> 1-octadec-11-enoyl-sn-glycerol 3-phosphate + H+ + Phosphate in the cytosol. Acyl-phosphate:glycerol-3-phosphate acyltransferase (C18:1), encoded by WP_091771647.1.
- 1-octadec-11-enoyl-sn-glycerol 3-phosphate + Cis-octadec-11-enoyl-[acyl-carrier protein] (n-C18:1) -> Acyl carrier protein + 1,2-dioctadec-11-enoyl-sn-glycerol 3-phosphate in the cytosol. 1-octadec-7-enoyl-sn-glycerol 3-phosphate O-acyltransferase (n-C18:1) (EC 2.3.1.51), no gene assigned.
- CTP + H+ + 1,2-dioctadec-11-enoyl-sn-glycerol 3-phosphate -> CDP-1,2-dioctadec-11-enoylglycerol + Diphosphate in the cytosol. CDP-diacylglycerol synthetase (n-C18:1) (EC 2.7.7.41), encoded by WP_091771357.1.
- CDP-1,2-dioctadec-11-enoylglycerol + Glycerol 3-phosphate -> CMP + H+ + Phosphatidylglycerophosphate (dioctadec-11-enoyl, n-C18:1) in the cytosol. Phosphatidylglycerol synthase (n-C18:1) (EC 2.7.8.5), encoded by WP_091766090.1.
- Sn-Glycero-3-phosphocholine + H2O -> Choline + Glycerol 3-phosphate + H+ in the periplasm. Glycerophosphodiester phosphodiesterase (Glycerophosphocholine) (EC 3.1.4.46), encoded by WP_091764961.1.
- Sn-Glycero-3-phosphoethanolamine + H2O -> Ethanolamine + Glycerol 3-phosphate + H+ in the periplasm. Glycerophosphodiester phosphodiesterase (Glycerophosphoethanolamine) (EC 3.1.4.46), encoded by WP_091764961.1.
- Glycerophosphoserine + H2O -> Glycerol 3-phosphate + H+ + L-Serine in the cytosol. Glycerophosphodiester phosphodiesterase (Glycerophosphoserine) (EC 3.1.4.46), encoded by WP_091764961.1.
- Glycerol 3-phosphate + NAD+ <-> Dihydroxyacetone phosphate + H+ + NADH in the cytosol. Glycerol-3-phosphate dehydrogenase (NAD) (EC 1.1.1.94), encoded by WP_091767521.1 or WP_091770045.1.
- Glycerophosphoserine + H2O -> Glycerol 3-phosphate + H+ + L-Serine in the periplasm. Glycerophosphodiester phosphodiesterase (Glycerophosphoserine) (EC 3.1.4.46), encoded by WP_091764961.1.
- 2-Acyl-sn-glycero-3-phosphoethanolamine (n-C16:0) + H2O -> Sn-Glycero-3-phosphoethanolamine + H+ + Hexadecanoate (n-C16:0) in the cytosol. Lysophospholipase L2 (2-acylglycerophosphoethanolamine, n-C16:0) (EC 3.1.1.5), encoded by WP_091765793.1.
- Sn-Glycero-3-phosphoethanolamine + H2O -> Ethanolamine + Glycerol 3-phosphate + H+ in the cytosol. Glycerophosphodiester phosphodiesterase (Glycerophosphoethanolamine) (EC 3.1.4.46), encoded by WP_091764961.1.
- 2-Acyl-sn-glycero-3-phosphoethanolamine (n-C16:0) + ATP + Hexadecanoate (n-C16:0) -> AMP + Phosphatidylethanolamine (dihexadecanoyl, n-C16:0) + Diphosphate in the cytosol. 2-acyl-glycerophospho-ethanolamine acyltransferase (n-C16:0) (EC 2.3.1.40), encoded by WP_091767063.1 or WP_091770948.1.
- 2-Acyl-sn-glycero-3-phosphoglycerol (n-C16:0) + ATP + Hexadecanoate (n-C16:0) -> AMP + Phosphatidylglycerol (dihexadecanoyl, n-C16:0) + Diphosphate in the cytosol. 2-acyl-glycerophospho-glycerol acyltransferase (n-C16:0), encoded by WP_091767063.1 or WP_091770948.1.
- 2-Acyl-sn-glycero-3-phosphoethanolamine (n-C18:0) + H2O -> Sn-Glycero-3-phosphoethanolamine + H+ + Octadecanoate (n-C18:0) in the cytosol. Lysophospholipase L2 (2-acylglycerophosphoethanolamine, n-C18:0) (EC 3.1.1.5), encoded by WP_091765793.1.
- 2-Acyl-sn-glycero-3-phosphoethanolamine (n-C18:0) + ATP + Octadecanoate (n-C18:0) -> AMP + Phosphatidylethanolamine (dioctadecanoyl, n-C18:0) + Diphosphate in the cytosol. 2-acyl-glycerophospho-ethanolamine acyltransferase (n-C18:0) (EC 2.3.1.40), encoded by WP_091767063.1 or WP_091770948.1.
- 2-Acyl-sn-glycero-3-phosphoglycerol (n-C18:0) + ATP + Octadecanoate (n-C18:0) -> AMP + Phosphatidylglycerol (dioctadecanoyl, n-C18:0) + Diphosphate in the cytosol. 2-acyl-glycerophospho-glycerol acyltransferase (n-C18:0), encoded by WP_091767063.1 or WP_091770948.1.
- 2-Acyl-sn-glycero-3-phosphoglycerol (n-C16:1) + H2O -> Glycerophosphoglycerol + H+ + Hexadecenoate (n-C16:1) in the cytosol. Lysophospholipase L2 (2-acylglycerophosphoglycerol, n-C16:1), no gene assigned.
- Glycerophosphoglycerol + H2O -> Glycerol + Glycerol 3-phosphate + H+ in the cytosol. Glycerophosphodiester phosphodiesterase (Glycerophosphoglycerol) (EC 3.1.4.46), encoded by WP_091764961.1.
- 2-Acyl-sn-glycero-3-phosphoethanolamine (n-C16:1) + ATP + Hexadecenoate (n-C16:1) -> AMP + Phosphatidylethanolamine (dihexadec-9enoyl, n-C16:1) + Diphosphate in the cytosol. 2-acyl-glycerophospho-ethanolamine acyltransferase (n-C16:1), encoded by WP_091767063.1 or WP_091770948.1.
- 2-Acyl-sn-glycero-3-phosphoglycerol (n-C16:1) + ATP + Hexadecenoate (n-C16:1) -> AMP + Phosphatidylglycerol (dihexadec-9-enoyl, n-C16:1) + Diphosphate in the cytosol. 2-acyl-glycerophospho-glycerol acyltransferase (n-C16:1), encoded by WP_091767063.1 or WP_091770948.1.
- H2O + Phosphatidylglycerophosphate (didodecanoyl, n-C12:0) -> Phosphatidylglycerol (didodecanoyl, n-C12:0) + Phosphate in the periplasm. Phosphatidylglycerol phosphate phosphatase (periplasm, n-C14:0) (EC 3.1.3.27), no gene assigned.
- H2O + Phosphatidylglycerol (didodecanoyl, n-C12:0) -> 2-Acyl-sn-glycero-3-phosphoglycerol (n-C12:0) + Dodecanoate (n-C12:0) + H+ in the periplasm. Phospholipase A1 (phosphatidylglycerol, n-C12:0) (periplasm), no gene assigned.
- H2O + Phosphatidylglycerol (didodecanoyl, n-C12:0) -> 1-Acyl-sn-glycero-3-phosphoglycerol (n-C12:0) + Dodecanoate (n-C12:0) + H+ in the periplasm. Phospholipase A2 (phosphatidylglycerol, n-C12:0) (periplasm), no gene assigned.
- 1-Acyl-sn-glycero-3-phosphoglycerol (n-C12:0) + H2O -> Dodecanoate (n-C12:0) + Glycerophosphoglycerol + H+ in the periplasm. Lysophospholipase L1 (2-acylglycerophosphoglycerol, n-C12:0) (periplasm), encoded by WP_091768730.1.
- Glycerophosphoglycerol + H2O -> Glycerol + Glycerol 3-phosphate + H+ in the periplasm. Glycerophosphodiester phosphodiesterase (Glycerophosphoglycerol) (EC 3.1.4.46), encoded by WP_091764961.1.
- H2O + Phosphatidylglycerophosphate (dihexadecanoyl, n-C16:0) -> Phosphatidylglycerol (dihexadecanoyl, n-C16:0) + Phosphate in the periplasm. Phosphatidylglycerol phosphate phosphatase (periplasm, n-C16:0) (EC 3.1.3.27), no gene assigned.
- H2O + Phosphatidylglycerol (dihexadecanoyl, n-C16:0) -> 2-Acyl-sn-glycero-3-phosphoglycerol (n-C16:0) + H+ + Hexadecanoate (n-C16:0) in the periplasm. Phospholipase A1 (phosphatidylglycerol, n-C16:0) (periplasm), no gene assigned.
- H2O + Phosphatidylglycerol (dihexadecanoyl, n-C16:0) -> 1-Acyl-sn-glycero-3-phosphoglycerol (n-C16:0) + H+ + Hexadecanoate (n-C16:0) in the periplasm. Phospholipase A2 (phosphatidylglycerol, n-C16:0) (periplasm), no gene assigned.
- 1-Acyl-sn-glycero-3-phosphoglycerol (n-C16:0) + H2O -> Glycerophosphoglycerol + H+ + Hexadecanoate (n-C16:0) in the periplasm. Lysophospholipase L1 (2-acylglycerophosphoglycerol, n-C16:0) (periplasm), encoded by WP_091768730.1.
- H2O + Phosphatidylglycerophosphate (dihexadec-9-enoyl, n-C16:1) -> Phosphatidylglycerol (dihexadec-9-enoyl, n-C16:1) + Phosphate in the periplasm. Phosphatidylglycerol phosphate phosphatase (periplasm, n-C16:1) (EC 3.1.3.27), no gene assigned.
- H2O + Phosphatidylglycerol (dihexadec-9-enoyl, n-C16:1) -> 2-Acyl-sn-glycero-3-phosphoglycerol (n-C16:1) + H+ + Hexadecenoate (n-C16:1) in the periplasm. Phospholipase A1 (phosphatidylglycerol, n-C16:1) (periplasm), no gene assigned.
- H2O + Phosphatidylglycerophosphate (dioctadecanoyl, n-C18:0) -> Phosphatidylglycerol (dioctadecanoyl, n-C18:0) + Phosphate in the periplasm. Phosphatidylglycerol phosphate phosphatase (periplasm, n-C18:0) (EC 3.1.3.27), no gene assigned.
- H2O + Phosphatidylglycerol (dioctadecanoyl, n-C18:0) -> 2-Acyl-sn-glycero-3-phosphoglycerol (n-C18:0) + H+ + Octadecanoate (n-C18:0) in the periplasm. Phospholipase A1 (phosphatidylglycerol, n-C18:0) (periplasm), no gene assigned.
- H2O + Phosphatidylglycerol (dioctadecanoyl, n-C18:0) -> 1-Acyl-sn-glycero-3-phosphoglycerol (n-C18:0) + H+ + Octadecanoate (n-C18:0) in the periplasm. Phospholipase A2 (phosphatidylglycerol, n-C18:0) (periplasm), no gene assigned.
- 1-Acyl-sn-glycero-3-phosphoglycerol (n-C18:0) + H2O -> Glycerophosphoglycerol + H+ + Octadecanoate (n-C18:0) in the periplasm. Lysophospholipase L1 (2-acylglycerophosphoglycerol, n-C18:0) (periplasm), encoded by WP_091768730.1.
- H2O + Phosphatidylglycerophosphate (dioctadec-11-enoyl, n-C18:1) -> Phosphatidylglycerol (dioctadec-11-enoyl, n-C18:1) + Phosphate in the periplasm. Phosphatidylglycerol phosphate phosphatase (periplasm, n-C18:1) (EC 3.1.3.27), no gene assigned.
- H2O + Phosphatidylglycerol (dioctadec-11-enoyl, n-C18:1) -> 2-Acyl-sn-glycero-3-phosphoglycerol (n-C18:1) + H+ + Octadecenoate (n-C18:1) in the periplasm. Phospholipase A1 (phosphatidylglycerol, n-C18:1) (periplasm), no gene assigned.
- H2O + Phosphatidylglycerol (dioctadec-11-enoyl, n-C18:1) -> 1-Acyl-sn-glycero-3-phosphoglycerol (n-C18:1) + H+ + Octadecenoate (n-C18:1) in the periplasm. Phospholipase A2 (phosphatidylglycerol, n-C18:1) (periplasm), no gene assigned.
- 1-Acyl-sn-glycero-3-phosphoglycerol (n-C18:1) + H2O -> Glycerophosphoglycerol + H+ + Octadecenoate (n-C18:1) in the periplasm. Lysophospholipase L1 (2-acylglycerophosphoglycerol, n-C18:1) (periplasm), encoded by WP_091768730.1.
- H2O + Phosphatidylethanolamine (didodecanoyl, n-C12:0) -> 2-Acyl-sn-glycero-3-phosphoethanolamine (n-C12:0) + Dodecanoate (n-C12:0) + H+ in the periplasm. Phospholipase A1 (phosphatidylethanolamine, n-C12:0) (periplasm), no gene assigned.
- H2O + Phosphatidylethanolamine (ditetradecanoyl, n-C14:0) -> 2-Acyl-sn-glycero-3-phosphoethanolamine (n-C14:0) + H+ + Tetradecanoate (n-C14:0) in the periplasm. Phospholipase A1 (phosphatidylethanolamine, n-C14:0) (periplasm), no gene assigned.
- H2O + Phosphatidylethanolamine (ditetradec-7-enoyl, n-C14:1) -> 2-Acyl-sn-glycero-3-phosphoethanolamine (n-C14:1) + H+ + Tetradecenoate (n-C14:1) in the periplasm. Phospholipase A1 (phosphatidylethanolamine, n-C14:1) (periplasm), no gene assigned.
- H2O + Phosphatidylethanolamine (dihexadecanoyl, n-C16:0) -> 2-Acyl-sn-glycero-3-phosphoethanolamine (n-C16:0) + H+ + Hexadecanoate (n-C16:0) in the periplasm. Phospholipase A1 (phosphatidylethanolamine, n-C16:0) (periplasm) (EC 3.1.1.32), no gene assigned.
- H2O + Phosphatidylethanolamine (dihexadec-9enoyl, n-C16:1) -> 2-Acyl-sn-glycero-3-phosphoethanolamine (n-C16:1) + H+ + Hexadecenoate (n-C16:1) in the periplasm. Phospholipase A1 (phosphatidylethanolamine, n-C16:1) (periplasm), no gene assigned.
- H2O + Phosphatidylethanolamine (dioctadecanoyl, n-C18:0) -> 2-Acyl-sn-glycero-3-phosphoethanolamine (n-C18:0) + H+ + Octadecanoate (n-C18:0) in the periplasm. Phospholipase A1 (phosphatidylethanolamine, n-C18:0) (periplasm) (EC 3.1.1.32), no gene assigned.
- H2O + Phosphatidylethanolamine (dioctadec-11-enoyl, n-C18:1) -> 2-Acyl-sn-glycero-3-phosphoethanolamine (n-C18:1) + H+ + Octadecenoate (n-C18:1) in the periplasm. Phospholipase A1 (phosphatidylethanolamine, n-C18:1) (periplasm), no gene assigned.
- H2O + Phosphatidylglycerol (ditetradecanoyl, n-C14:0) -> 2-Acyl-sn-glycero-3-phosphoglycerol (n-C14:0) + H+ + Tetradecanoate (n-C14:0) in the periplasm. Phospholipase A1 (phosphatidylglycerol, n-C14:0) (periplasm), no gene assigned.
- H2O + Phosphatidylglycerol (ditetradec-7-enoyl, n-C14:1) -> 2-Acyl-sn-glycero-3-phosphoglycerol (n-C14:1) + H+ + Tetradecenoate (n-C14:1) in the periplasm. Phospholipase A1 (phosphatidylglycerol, n-C14:1) (periplasm), no gene assigned.
- H2O + 1,2-didodecanoyl-sn-glycerol 3-phosphate -> 1-dodecanoyl-sn-glycerol 3-phosphate + Dodecanoate (n-C12:0) + H+ in the periplasm. Phospholipase A2 (phosphatidate, n-C12:0) (periplasm) (EC 3.1.1.4), no gene assigned.
- 1-dodecanoyl-sn-glycerol 3-phosphate + H2O -> Dodecanoate (n-C12:0) + Glycerol 3-phosphate + H+ in the periplasm. Lysophospholipase L1 (2-acylglycerophosphotidate, n-C12:0) (periplasm) (EC 3.1.1.5), encoded by WP_091768730.1.
- H2O + 1,2-ditetradecanoyl-sn-glycerol 3-phosphate -> 1-tetradecanoyl-sn-glycerol 3-phosphate + H+ + Tetradecanoate (n-C14:0) in the periplasm. Phospholipase A2 (phosphatidate, n-C14:0) (periplasm) (EC 3.1.1.4), no gene assigned.
- 1-tetradecanoyl-sn-glycerol 3-phosphate + H2O -> Glycerol 3-phosphate + H+ + Tetradecanoate (n-C14:0) in the periplasm. Lysophospholipase L1 (2-acylglycerophosphotidate, n-C14:0) (periplasm) (EC 3.1.1.5), encoded by WP_091768730.1.
- H2O + 1,2-ditetradec-7-enoyl-sn-glycerol 3-phosphate -> 1-tetradec-7-enoyl-sn-glycerol 3-phosphate + H+ + Tetradecenoate (n-C14:1) in the periplasm. Phospholipase A2 (phosphatidate, n-C14:1) (periplasm) (EC 3.1.1.4), no gene assigned.
- 1-tetradec-7-enoyl-sn-glycerol 3-phosphate + H2O -> Glycerol 3-phosphate + H+ + Tetradecenoate (n-C14:1) in the periplasm. Lysophospholipase L1 (2-acylglycerophosphotidate, n-C14:1) (periplasm) (EC 3.1.1.5), encoded by WP_091768730.1.
- H2O + 1,2-dihexadecanoyl-sn-glycerol 3-phosphate -> 1-hexadecanoyl-sn-glycerol 3-phosphate + H+ + Hexadecanoate (n-C16:0) in the periplasm. Phospholipase A2 (phosphatidate, n-C16:0) (periplasm) (EC 3.1.1.4), no gene assigned.
- 1-hexadecanoyl-sn-glycerol 3-phosphate + H2O -> Glycerol 3-phosphate + H+ + Hexadecanoate (n-C16:0) in the periplasm. Lysophospholipase L1 (2-acylglycerophosphotidate, n-C16:0) (periplasm) (EC 3.1.1.5), encoded by WP_091768730.1.
- H2O + 1,2-dihexadec-9-enoyl-sn-glycerol 3-phosphate -> 1-hexadec-9-enoyl-sn-glycerol 3-phosphate + H+ + Hexadecenoate (n-C16:1) in the periplasm. Phospholipase A2 (phosphatidate, n-C16:1) (periplasm), no gene assigned.
- 1-hexadec-9-enoyl-sn-glycerol 3-phosphate + H2O -> Glycerol 3-phosphate + H+ + Hexadecenoate (n-C16:1) in the periplasm. Lysophospholipase L1 (2-acylglycerophosphotidate, n-C16:1) (periplasm), encoded by WP_091768730.1.
- H2O + 1,2-dioctadecanoyl-sn-glycerol 3-phosphate -> 1-octadecanoyl-sn-glycerol 3-phosphate + H+ + Octadecanoate (n-C18:0) in the periplasm. Phospholipase A2 (phosphatidate, n-C18:0) (periplasm) (EC 3.1.1.4), no gene assigned.
- 1-octadecanoyl-sn-glycerol 3-phosphate + H2O -> Glycerol 3-phosphate + H+ + Octadecanoate (n-C18:0) in the periplasm. Lysophospholipase L1 (2-acylglycerophosphotidate, n-C18:0) (periplasm) (EC 3.1.1.5), encoded by WP_091768730.1.
- H2O + 1,2-dioctadec-11-enoyl-sn-glycerol 3-phosphate -> 1-octadec-11-enoyl-sn-glycerol 3-phosphate + H+ + Octadecenoate (n-C18:1) in the periplasm. Phospholipase A2 (phosphatidate, n-C18:1) (periplasm), no gene assigned.
- 1-octadec-11-enoyl-sn-glycerol 3-phosphate + H2O -> Glycerol 3-phosphate + H+ + Octadecenoate (n-C18:1) in the periplasm. Lysophospholipase L1 (2-acylglycerophosphotidate, n-C18:1) (periplasm), encoded by WP_091768730.1.